Sec pathway in Pseudarthrobacter chlorophenolicus A6

Genome GCF_000022025.1 (Actinomycetota); 6 of 9 orthologous groups present.

- SecA, Preprotein translocase subunit SecA (COG0653): ACHL_RS12310 (WP_015937614.1, 916 aa)
- SecE, Preprotein translocase subunit SecE (COG0690): ACHL_RS13675 (WP_043794078.1, 94 aa), ACHL_RS20235 (WP_012622974.1, 92 aa)
- SecY, Preprotein translocase subunit SecY (COG0201): ACHL_RS13480 (WP_015937837.1, 436 aa), ACHL_RS19835 (WP_012622922.1, 434 aa)
- Srp, Signal recognition particle GTPase Srp/Ffh (COG0541): ACHL_RS11250 (WP_015937410.1, 527 aa)
- FtsY, Signal recognition particle GTPase FtsY (COG0552): ACHL_RS11275 (WP_015937415.1, 400 aa)
- YidC, Membrane protein insertase Oxa1/YidC/SpoIIIJ (COG0706): ACHL_RS13885 (WP_015937912.1, 266 aa), ACHL_RS19725 (WP_015939078.1, 324 aa)
Not found in this genome: SecB (COG1952), SecG (COG1314), Oxa1 (COG1422)
